A KEGG organism pathway
Organism: Antarcticirhabdus aurantiaca (Prokaryotes > Bacteria > Alphaproteobacteria > Antarcticirhabdus)
Projected from a reference pathway through KEGG orthologs, so not all of it need apply to this organism.

Reaction sequence 1
1) L-Glutamate => N-Acetyl-L-glutamate. Acetyl-CoA + L-Glutamate <=> CoA + N-Acetyl-L-glutamate (R00259, EC 2.3.1.1). Catalysed by glutamate N-acetyltransferase / amino-acid N-acetyltransferase: argJ (OXU80_06710).
2) N-Acetyl-L-glutamate => N-Acetyl-L-glutamate 5-phosphate. ATP + N-Acetyl-L-glutamate <=> ADP + N-Acetyl-L-glutamate 5-phosphate (R02649, EC 2.7.2.8). Catalysed by acetylglutamate kinase: argB (OXU80_19295).
3) N-Acetyl-L-glutamate 5-phosphate => N-Acetyl-L-glutamate 5-semialdehyde. N-Acetyl-L-glutamate 5-semialdehyde + Orthophosphate + NADP+ <=> N-Acetyl-L-glutamate 5-phosphate + NADPH + H+ (R03443, EC 1.2.1.38). Catalysed by N-acetyl-gamma-glutamyl-phosphate reductase: argC (OXU80_15215).
4) N-Acetyl-L-glutamate 5-semialdehyde => N-Acetylornithine. N-Acetylornithine + 2-Oxoglutarate <=> N-Acetyl-L-glutamate 5-semialdehyde + L-Glutamate (R02283, EC 2.6.1.11). Catalysed by acetylornithine/N-succinyldiaminopimelate aminotransferase: OXU80_18860.
5) N-Acetylornithine => L-Ornithine. N-Acetylornithine + H2O <=> Acetate + L-Ornithine (R00669, EC 3.5.1.16). Catalysed by acetylornithine deacetylase: argE (OXU80_26685). Alternatively: N-Acetylornithine + L-Glutamate <=> L-Ornithine + N-Acetyl-L-glutamate (R02282, EC 2.3.1.35). Catalysed by glutamate N-acetyltransferase / amino-acid N-acetyltransferase: argJ.

Reaction sequence 2
1) Carbamoyl phosphate + L-Ornithine => L-Citrulline. Carbamoyl phosphate + L-Ornithine <=> Orthophosphate + L-Citrulline (R01398, EC 2.1.3.3). Catalysed by ornithine carbamoyltransferase: argF (OXU80_18855).
2) L-Citrulline + L-Aspartate => N-(L-Arginino)succinate. ATP + L-Citrulline + L-Aspartate <=> AMP + Diphosphate + N-(L-Arginino)succinate (R01954, EC 6.3.4.5). Catalysed by argininosuccinate synthase: OXU80_23510.
3) N-(L-Arginino)succinate => L-Arginine + Fumarate. N-(L-Arginino)succinate <=> Fumarate + L-Arginine (R01086, EC 4.3.2.1). Catalysed by argininosuccinate lyase: argH (OXU80_06430).

Reaction sequence 3 (genes listed for only part of it)
1) Ammonia => L-Glutamine. ATP + L-Glutamate + Ammonia <=> ADP + Orthophosphate + L-Glutamine (R00253, EC 6.3.1.2). Catalysed by glutamine synthetase: OXU80_25745, OXU80_00880, glnA (OXU80_12755), OXU80_12765.
2) L-Glutamine => Carbamoyl phosphate. 2 ATP + L-Glutamine + HCO3- + H2O <=> 2 ADP + Orthophosphate + L-Glutamate + Carbamoyl phosphate (R00575, EC 6.3.5.5). Catalysed by carbamoyl-phosphate synthase large subunit: carB (OXU80_15090); carbamoyl-phosphate synthase small subunit: carA (OXU80_15080).
3) Carbamoyl phosphate => L-Citrulline. Reaction R01398 (argF), as in step 1 of reaction sequence 2.
4) L-Citrulline => N-(L-Arginino)succinate. Reaction R01954 (OXU80_23510), as in step 2 of reaction sequence 2.
5) N-(L-Arginino)succinate => L-Arginine. Reaction R01086 (argH), as in step 3 of reaction sequence 2.
6) L-Arginine => CO2 + Ammonia. Reaction R13308. No gene is listed for this step.

Further reactions
  N-Acetyl-L-citrulline => L-Citrulline. N-Acetyl-L-citrulline + H2O <=> Acetate + L-Citrulline (R09107, EC 3.5.1.16). Catalysed by acetylornithine deacetylase: argE.
  L-Glutamate <=> Ammonia. L-Glutamate + NAD+ + H2O <=> 2-Oxoglutarate + Ammonia + NADH + H+ (R00243, EC 1.4.1.2). Catalysed by glutamate dehydrogenase: OXU80_28380.
  L-Glutamine => Ammonia. L-Glutamine + H2O <=> L-Glutamate + Ammonia (R00256, EC 3.5.1.2, 6.3.5.5). Catalysed by glutaminase: OXU80_12775; carbamoyl-phosphate synthase large subunit: carB; carbamoyl-phosphate synthase small subunit: carA; phosphoribosylformylglycinamidine synthase subunit PurQ / glutaminase: purQ (OXU80_11045).
  Urea => Ammonia + HCO3-. Urea + 2 H2O <=> HCO3- + 2 Ammonia (R13420, EC 3.5.1.5). Catalysed by urease subunit alpha: OXU80_14965, ureC (OXU80_18095); urease subunit beta: OXU80_14960, OXU80_18130; urease subunit gamma: OXU80_14955, OXU80_18145.
  2-Oxoglutarate => L-Glutamate. L-Aspartate + 2-Oxoglutarate <=> Oxaloacetate + L-Glutamate (R00355, EC 2.6.1.1). Catalysed by aspartate aminotransferase: OXU80_25470, OXU80_06905, OXU80_07850.

Compounds on the reference map, across all species
CO2; Ammonia; L-Glutamate; 2-Oxoglutarate; L-Aspartate; L-Arginine; L-Glutamine; L-Ornithine; Urea; Fumarate; Carbamoyl phosphate; L-Citrulline; N-Acetylornithine; N-Acetyl-L-glutamate; Urea-1-carboxylate; N-Acetyl-L-glutamate 5-semialdehyde; N-(L-Arginino)succinate; N-Acetyl-L-glutamate 5-phosphate; N-Acetyl-L-citrulline; LysW-L-glutamate; LysW-L-glutamyl 5-phosphate; LysW-L-glutamate 5-semialdehyde; LysW-L-ornithine

The pathway described above: Arginine biosynthesis - Antarcticirhabdus aurantiaca
KEGG pathway jav00220
Class: Metabolism > Amino acid metabolism

Modules complete in this genome
  Ornithine biosynthesis, glutamate => ornithine (M00028)
  Arginine biosynthesis, ornithine => arginine (M00844)

Related pathways
  Citrate cycle (TCA cycle); Pyrimidine metabolism; Alanine, aspartate and glutamate metabolism; Arginine and proline metabolism; D-Amino acid metabolism; Nitrogen metabolism
